Organism: Homo sapiens

Components:
1. GNAO1 (Guanine nucleotide-binding protein G(o) subunit alpha, UniProt P09471)
2. GNAT2 (Guanine nucleotide-binding protein G(t) subunit alpha-2, UniProt P19087)

hu.MAP: huMAP3_02643.1
Evidence: machine learning method evidence used in automatic assertion (ECO:0008004)

Complex: Predicted complex GNAO1-GNAT2
Complex Portal accession: CPX-21091